L-arginine biosynthesis in Bifiguratus adelaidae

Class: Amino-acid biosynthesis. Proteins placed by automatic annotation (unreviewed entries).

Sub-pathway: N(2)-acetyl-L-ornithine from L-glutamate
Step 1 of 4: amino-acid N-acetyltransferase (EC 2.3.1.1); glutamate N-acetyltransferase (EC 2.3.1.35). Genes: BZG36_03940 (A0A261XZW4)
  L-glutamate + acetyl-CoA = N-acetyl-L-glutamate + CoA + H(+) [RHEA:24292]
  N(2)-acetyl-L-ornithine + L-glutamate = N-acetyl-L-glutamate + L-ornithine [RHEA:15349]

Not placed at a step:
Other members. Genes: BZG36_05250 (A0A261XUB0), BZG36_05251 (A0A261XUB7), BZG36_04178 (A0A261XYU3)
